# Chromatin organisation > post-translational histone modification > histone acetylation > NuA4 histone acetyltransferase complex

Organism: Ananas comosus
Source: MapMan bin assignment (PLAZA 5.0)

Chromatin organisation > post-translational histone modification > histone acetylation > NuA4 histone acetyltransferase complex > Piccolo module (8):
Aco009716 Aco014621 Aco014711 Aco017093 Aco021947 Aco024879 LOC109709825 LOC109718770

Chromatin organisation > post-translational histone modification > histone acetylation > NuA4 histone acetyltransferase complex > assembly platform (4):
Aco011807, Aco022002, Aco029545, LOC109723843

Chromatin organisation > post-translational histone modification > histone acetylation > NuA4 histone acetyltransferase complex > TINTIN module (2):
- Aco026359
- LOC109714744 (uncharacterized LOC109714744)

Chromatin organisation > post-translational histone modification > histone acetylation > NuA4 histone acetyltransferase complex > helicase component RVB (2):
- Aco015484
- LOC109718650 (ruvB-like 2)

Chromatin organisation > post-translational histone modification > histone acetylation > NuA4 histone acetyltransferase complex > module shared with NuA4/SWR1 complexes (3):
- LOC109728793 (transcription initiation factor TFIID subunit 14b)
- LOC109714422 (actin-related protein 4)
- Aco005752

Identifier: 12.3.1.1
Parent bin: Chromatin organisation > post-translational histone modification > histone acetylation
Child terms with annotated genes: Chromatin organisation > post-translational histone modification > histone acetylation > NuA4 histone acetyltransferase complex > Piccolo module (8); Chromatin organisation > post-translational histone modification > histone acetylation > NuA4 histone acetyltransferase complex > assembly platform (4); Chromatin organisation > post-translational histone modification > histone acetylation > NuA4 histone acetyltransferase complex > TINTIN module (2); Chromatin organisation > post-translational histone modification > histone acetylation > NuA4 histone acetyltransferase complex > helicase component RVB (2); Chromatin organisation > post-translational histone modification > histone acetylation > NuA4 histone acetyltransferase complex > module shared with NuA4/SWR1 complexes (3)
